Proline biosynthesis in Ilyobacter polytropus DSM 2926

Genome GCF_000165505.1 (Fusobacteriota); 4 of 4 orthologous groups present.

- ProB, Glutamate 5-kinase (COG0263; EC 2.7.2.11): ILYOP_RS00905 (WP_041921052.1, 370 aa)
- ProA, Gamma-glutamyl phosphate reductase (COG0014; EC 1.2.1.41): ILYOP_RS00910 (WP_013386631.1, 415 aa)
- ProC, Pyrroline-5-carboxylate reductase (COG0345; EC 1.5.1.2): ILYOP_RS12980 (WP_013388958.1, 268 aa)
- OCDMu, Ornithine cyclodeaminase (COG2423; EC 4.3.1.12): ILYOP_RS02425 (WP_013386923.1, 378 aa)
